Organism: Peptoclostridium litorale DSM 5388. Proteins placed by automatic annotation (unreviewed entries).

Sub-pathway: 7,8-diaminononanoate from 8-amino-7-oxononanoate (SAM route)
Step 1 of 1: adenosylmethionine--8-amino-7-oxononanoate transaminase (EC 2.6.1.62). Genes: bioB (CLIT_2c00260, A0A069RJV0)
  (8S)-8-amino-7-oxononanoate + S-adenosyl-L-methionine = S-adenosyl-4-methylsulfanyl-2-oxobutanoate + (7R,8S)-7,8-diammoniononanoate [RHEA:16861]

Sub-pathway: biotin from 7,8-diaminononanoate
Step 1 of 2: dethiobiotin synthase (EC 6.3.3.3). Genes: bioD (CLIT_5c01570, A0A069RJ48)
  (7R,8S)-7,8-diammoniononanoate + CO2 + ATP = (4R,5S)-dethiobiotin + ADP + phosphate + 3 H(+) [RHEA:15805]
Step 2 of 2: biotin synthase (EC 2.8.1.6). Genes: bioB (CLIT_5c01560, A0A069RGJ6)
  (4R,5S)-dethiobiotin + (sulfur carrier)-SH + 2 reduced [2Fe-2S]-[ferredoxin] + 2 S-adenosyl-L-methionine = (sulfur carrier)-H + biotin + 2 5'-deoxyadenosine + 2 L-methionine + 2 oxidized [2Fe-2S]-[ferredoxin] [RHEA:22060]

Not placed at a step:
Member: malonyl-[acyl-carrier protein] O-methyltransferase (EC 2.1.1.197). Genes: bioC (CLIT_2c02400, A0A069RHZ8)
  malonyl-[ACP] + S-adenosyl-L-methionine = malonyl-[ACP] methyl ester + S-adenosyl-L-homocysteine [RHEA:17105]
Member: 8-amino-7-oxononanoate synthase (EC 2.3.1.47). Genes: bioF (CLIT_2c02420, A0A069RI31)
  6-carboxyhexanoyl-[ACP] + L-alanine + H(+) = (8S)-8-amino-7-oxononanoate + holo-[ACP] + CO2 [RHEA:42288]

Pathway: biotin biosynthesis (cofactor biosynthesis) in Peptoclostridium litorale DSM 5388.
